Pyridoxine 5'-phosphate biosynthesis in Thermovibrio ammonificans HB-1

Class: Cofactor biosynthesis. Proteins placed by automatic annotation (unreviewed entries).

Sub-pathway: pyridoxine 5'-phosphate from D-erythrose 4-phosphate
Step 5 of 5: pyridoxine 5'-phosphate synthase (EC 2.6.99.2). Genes: pdxJ (Theam_0389, E8T4V0)
  3-amino-2-oxopropyl phosphate + 1-deoxy-D-xylulose 5-phosphate = pyridoxine 5'-phosphate + phosphate + 2 H2O + H(+) [RHEA:15265]
